# Carbapenem biosynthesis - Paracoccus pantotrophus
KEGG pathway ppan00332
Organism: Paracoccus pantotrophus (Prokaryotes > Bacteria > Alphaproteobacteria > Paracoccus)
Derived from the reference map by orthology, which does not show that the pathway is active here.
Class: Metabolism > Biosynthesis of other secondary metabolites

Carbapenems are broad-spectrum beta-lactam antibiotics, which are often considered as the antibiotics of last resort. A naturally occurring carbapenem, thienamycin, was first discovered in Streptomyces cattleya. This diagram shows how a simple carbapenem, carbapenem-3-carboxylate, is synthesized from malonyl-CoA and pyrroline-5-carboxylate. For structurally complex carbapenems, such as thienamycin, olivanic acid, epi-thienamycin and carbapenems of the OA-6129 group, uncertainty remains about the mechanism and timing for the inversion of the C-5 carbapenam bridgehead, the desaturation of the C-2/C-3 bond and the attachment of the C-2 and C-6 side chains.

Reactions:
* L-Glutamate => L-Glutamyl 5-phosphate. ATP + L-Glutamate <=> ADP + L-Glutamyl 5-phosphate (R00239, EC 2.7.2.11). Catalysed by glutamate 5-kinase: ESD82_04085.
* L-Glutamyl 5-phosphate => L-Glutamate 5-semialdehyde. L-Glutamate 5-semialdehyde + Orthophosphate + NADP+ <=> L-Glutamyl 5-phosphate + NADPH + H+ (R03313, EC 1.2.1.41). Catalysed by glutamate-5-semialdehyde dehydrogenase: ESD82_06810.
